Pathway: Exopolysaccharide biosynthesis - Secondary endosymbiont of Ctenarytaina eucalypti
KEGG pathway sect00543
Organism: Secondary endosymbiont of Ctenarytaina eucalypti (Prokaryotes > Bacteria > Enterobacteria > unclassified aphid symbionts)
The steps and any description are KEGG's general ones. This genome's genes are matched to them by orthology.
Class: Metabolism > Glycan biosynthesis and metabolism

Extracellular polysaccharides or exopolysaccharides (EPS) are diverse macromolecules synthesized by microorganisms and secreted into the surrounding environment. Major parts of biofilms for bacterial communities are formed by exopolysaccharides, such as colonic acid, alginate, Psl polysaccharide, poly-N-acetyl-glucosamine and vibrio polysaccharide. Other examples of EPSs include amylovoran and stewartan in plant-pathogenic bacteria, as well as industrially used xanthan.

## Genes
- A359_02210: serine O-acetyltransferase [K00640; EC 2.3.1.30]
